Organism: Brucella tritici. Proteins placed by automatic annotation (unreviewed entries).

Member: 3-hydroxyisobutyrate dehydrogenase (EC 1.1.1.31). Genes: mmsB (F9K91_11615, A0A6L3YS93)
  3-hydroxy-2-methylpropanoate + NAD(+) = 2-methyl-3-oxopropanoate + NADH + H(+) [RHEA:17681]

Pathway: L-valine degradation (amino-acid degradation) in Brucella tritici.
